Riboflavin metabolism - Paenibacillus xylanexedens
KEGG pathway pxl00740
Organism: Paenibacillus xylanexedens (Prokaryotes > Bacteria > Bacilli > Paenibacillus)
Derived from the reference map by orthology, which does not show that the pathway is active here.
Class: Metabolism > Metabolism of cofactors and vitamins

Riboflavin biosynthesis, plants and bacteria, GTP => riboflavin/FMN/FAD (module M00125, complete in this genome)
1. GTP => 2,5-Diamino-6-(5-phospho-D-ribosylamino)pyrimidin-4(3H)-one. GTP + 4 H2O <=> Formate + 2,5-Diamino-6-(5-phospho-D-ribosylamino)pyrimidin-4(3H)-one + 2 Orthophosphate (R00425, EC 3.5.4.25). Catalysed by GTP cyclohydrolase II: BS614_01195; 3,4-dihydroxy 2-butanone 4-phosphate synthase / GTP cyclohydrolase II: BS614_22815.
2. 2,5-Diamino-6-(5-phospho-D-ribosylamino)pyrimidin-4(3H)-one => 5-Amino-6-(5'-phosphoribosylamino)uracil. 2,5-Diamino-6-(5-phospho-D-ribosylamino)pyrimidin-4(3H)-one + H2O <=> 5-Amino-6-(5'-phosphoribosylamino)uracil + Ammonia (R03459, EC 3.5.4.26). Catalysed by diaminohydroxyphosphoribosylaminopyrimidine deaminase / 5-amino-6-(5-phosphoribosylamino)uracil reductase: BS614_22825.
3. 5-Amino-6-(5'-phosphoribosylamino)uracil => 5-Amino-6-(5'-phospho-D-ribitylamino)uracil. 5-Amino-6-(5'-phospho-D-ribitylamino)uracil + NADP+ <=> 5-Amino-6-(5'-phosphoribosylamino)uracil + NADPH + H+ (R03458, EC 1.1.1.193). Catalysed by diaminohydroxyphosphoribosylaminopyrimidine deaminase / 5-amino-6-(5-phosphoribosylamino)uracil reductase: BS614_22825.
4. 5-Amino-6-(5'-phospho-D-ribitylamino)uracil => 5-Amino-6-(1-D-ribitylamino)uracil. Reaction R07280. No gene is listed for this step.
5. New starting compound: D-Ribulose 5-phosphate => L-3,4-Dihydroxybutan-2-one 4-phosphate. D-Ribulose 5-phosphate <=> L-3,4-Dihydroxybutan-2-one 4-phosphate + Formate (R07281, EC 4.1.99.12). Catalysed by 3,4-dihydroxy 2-butanone 4-phosphate synthase / GTP cyclohydrolase II: BS614_22815.
6. 5-Amino-6-(1-D-ribitylamino)uracil + L-3,4-Dihydroxybutan-2-one 4-phosphate => 6,7-Dimethyl-8-(D-ribityl)lumazine. 5-Amino-6-(1-D-ribitylamino)uracil + L-3,4-Dihydroxybutan-2-one 4-phosphate <=> 6,7-Dimethyl-8-(D-ribityl)lumazine + 2 H2O + Orthophosphate (R04457, EC 2.5.1.78). Catalysed by 6,7-dimethyl-8-ribityllumazine synthase: BS614_22810.
7. 6,7-Dimethyl-8-(D-ribityl)lumazine => Riboflavin. 2 6,7-Dimethyl-8-(D-ribityl)lumazine <=> Riboflavin + 5-Amino-6-(1-D-ribitylamino)uracil (R00066, EC 2.5.1.9). Catalysed by riboflavin synthase: BS614_22820.
8. Riboflavin => FMN. ATP + Riboflavin <=> ADP + FMN (R00549, EC 2.7.1.26). Catalysed by riboflavin kinase / FMN adenylyltransferase: BS614_15255.
9. FMN => FAD. ATP + FMN <=> Diphosphate + FAD (R00161, EC 2.7.7.2). Catalysed by riboflavin kinase / FMN adenylyltransferase: BS614_15255.

Further reactions
Dimethylallyl phosphate + Reduced FMN => Prenylated FMNH2. Dimethylallyl phosphate + Reduced FMN <=> Prenylated FMNH2 + Orthophosphate (R11225, EC 2.5.1.129). Catalysed by flavin prenyltransferase: BS614_22560.
FMN => Reduced FMN. Reduced FMN + NADP+ <=> FMN + NADPH + H+ (R05706, EC 1.5.1.38). Catalysed by FMN reductase: BS614_27945; FMN reductase (NADPH): BS614_05805.
Dimethylallyl diphosphate => Dimethylallyl phosphate. Dimethylallyl diphosphate + H2O <=> Dimethylallyl phosphate + Orthophosphate (R12896, EC 3.6.1.-). Catalysed by ADP-ribose diphosphatase: BS614_22920.
Prenol => Dimethylallyl phosphate. Prenol + ATP <=> Dimethylallyl phosphate + ADP (R12897, EC 2.7.1.-). Catalysed by hydroxyethylthiazole kinase: BS614_08275.

Modules complete in this genome
Riboflavin biosynthesis, plants and bacteria, GTP => riboflavin/FMN/FAD (M00125)
